Pathway: Folate transport and metabolism - Balaenoptera musculus (blue whale)
KEGG pathway bmus04981
Organism: Balaenoptera musculus (blue whale) (Eukaryotes > Animals > Mammals > Artiodactyla)
The steps and any description are KEGG's general ones. This genome's genes are matched to them by orthology.
Class: Organismal Systems > Digestive system

## Genes
DHFR (118892459): dihydrofolate reductase [K00287; EC 1.5.1.3]
118895638: dihydrofolate reductase-like [K00287; EC 1.5.1.3]
118898974: dihydrofolate reductase-like [K00287; EC 1.5.1.3]
118900683: dihydrofolate reductase-like [K00287; EC 1.5.1.3]
MTHFD1 (118889664): C-1-tetrahydrofolate synthase, cytoplasmic isoform X1 [K00288; EC 1.5.1.5, 3.5.4.9, 6.3.4.3]
BHMT (118892398): betaine--homocysteine S-methyltransferase 1 [K00544; EC 2.1.1.5]
BHMT2 (118892302): S-methylmethionine--homocysteine S-methyltransferase BHMT2 [K00547; EC 2.1.1.10]
MTR (118882486): methionine synthase isoform X1 [K00548; EC 2.1.1.13]
TYMS (118879861): thymidylate synthase [K00560; EC 2.1.1.45]
118901166: LOW QUALITY PROTEIN: thymidylate synthase-like [K00560; EC 2.1.1.45]
SHMT1 (118886575): serine hydroxymethyltransferase, cytosolic isoform X1 [K00600; EC 2.1.2.1]
SHMT2 (118901928): serine hydroxymethyltransferase, mitochondrial isoform X1 [K00600; EC 2.1.2.1]
FPGS (118896827): folylpolyglutamate synthase, mitochondrial isoform X1 [K01930; EC 6.3.2.17]
MTHFS (118890958): 5-formyltetrahydrofolate cyclo-ligase isoform X1 [K01934; EC 6.3.3.2]
118901904: solute carrier organic anion transporter family member 1B3-like isoform X1 [K05043]
ABCC1 (118881051): multidrug resistance-associated protein 1 isoform X1 [K05665; EC 7.6.2.3]
ABCC2 (118882314): LOW QUALITY PROTEIN: canalicular multispecific organic anion transporter 1 [K05666]
ABCC3 (118887490): LOW QUALITY PROTEIN: canalicular multispecific organic anion transporter 2 [K05667]
ABCC5 (118894150): ATP-binding cassette, subfamily C (CFTR/MRP), member 5 [K05668]
118884069: multidrug resistance-associated protein 4-like [K05673]
ABCC4 (118884344): multidrug resistance-associated protein 4 isoform X1 [K05673]
118888901: LOW QUALITY PROTEIN: broad substrate specificity ATP-binding cassette transporter ABCG2-like [K05681]
ABCG2 (118896010): broad substrate specificity ATP-binding cassette transporter ABCG2 isoform X1 [K05681]
SLC22A6 (118899606): MFS transporter, OCT family, solute carrier family 22 (organic anion transporter), member 6 [K08203]
118900078: MFS transporter, OCT family, solute carrier family 22 (organic anion transporter), member 6 [K08203]
SLC22A8 (118900082): solute carrier family 22 member 8 isoform X1 [K08205]
118898714: folate receptor alpha [K13649]
FOLR2 (118898715): folate receptor beta [K13649]
118898716: folate receptor alpha-like [K13649]
SLCO2B1 (118898934): solute carrier organic anion transporter family, member 2B [K14352]
118900165: glutamate carboxypeptidase 2 [K14592; EC 3.4.17.21]
SLC19A1 (118894178): solute carrier family 19 (folate transporter), member 1 [K14609]
SLC46A1 (118886757): MFS transporter, PCFT/HCP family, solute carrier family 46 (folate transporter), member 1 [K14613]
MTHFR (118905488): methylenetetrahydrofolate reductase isoform X1 [K25004; EC 1.5.1.53]
